A KEGG organism pathway
Organism: Carnobacterium viridans (Prokaryotes > Bacteria > Bacilli > Carnobacterium)
Derived from the reference map by orthology, which does not show that the pathway is active here.
Only part of this genome's gene assignments is listed here.

Reactions
* Acetyl-CoA => Acetoacetyl-CoA. 2 Acetyl-CoA <=> CoA + Acetoacetyl-CoA (R00238, EC 2.3.1.9). Catalysed by acetyl-CoA C-acetyltransferase: LHA31_00145, LHA31_08535.
* Glycine => Ammonia. Glycine + Tetrahydrofolate + NAD+ <=> 5,10-Methylenetetrahydrofolate + Ammonia + CO2 + NADH + H+ (R01221, EC 1.4.1.27). Catalysed by glycine cleavage system P protein (glycine dehydrogenase) subunit 1: gcvPA (LHA31_10515); glycine cleavage system P protein (glycine dehydrogenase) subunit 2: gcvPB (LHA31_10520); dihydrolipoyl dehydrogenase: lpdA (LHA31_02155), lpdA (LHA31_11915); glycine cleavage system T protein (aminomethyltransferase): gcvT (LHA31_10505); glycine cleavage system H protein: LHA31_04905.
* L-Glutamate => L-Glutamine. ATP + L-Glutamate + Ammonia <=> ADP + Orthophosphate + L-Glutamine (R00253, EC 6.3.1.2). Catalysed by glutamine synthetase: glnA (LHA31_00300), glnA (LHA31_00310).

This pathway is Glyoxylate and dicarboxylate metabolism - Carnobacterium viridans.
KEGG pathway cvd00630
Class: Metabolism > Carbohydrate metabolism

Modules complete in this genome
* Glycine cleavage system (M00621)
